Protein neddylation in Populus trichocarpa

Class: Protein modification. Proteins placed by automatic annotation (unreviewed entries).

Other members. Genes: POPTR_008G204000 (B9HMN4), POPTR_010G031900 (B9HY52), POPTR_002G229100 (U5FWS8), POPTR_014G153500 (A0A2K1XW85)
